Organism: Fusarium sarcochroum. Proteins placed by automatic annotation (unreviewed entries).

Other members. Genes: FSARC_2159 (A0A8H4U7E3)

Pathway: biotin biosynthesis (cofactor biosynthesis) in Fusarium sarcochroum.
